Selenocompound metabolism in unclassified Lachnospiraceae (metagenomic species pangenome msp_0563)
Subsystem of Gut microbiome atlas model msp_0563, a genome-scale metabolic model of unclassified Lachnospiraceae (metagenomic species pangenome msp_0563). It holds 5 reactions.
The model file names no subsystems; reactions are grouped by the subsystem or pathway that their identifiers have in BiGG, VMH, KEGG or MetaCyc, so a group may be only a fragment of its pathway.

reaction | equation | compartment | EC | gene rule | PMID
Selenomethionine methanethiol-lyase (deaminating) | H2O + Selenomethionine <=> NH3 + 2-Oxobutyrate + Methaneselenol | cytosol | 4.4.1.11 | - | -
O-Succinyl-L-homoserine succinate-lyase (adding cysteine) | Selenocysteine + O-Succinylhomoserine <=> Succinate + H+ + Selenocystathionine | cytosol | 2.5.1.48 | - | -
Selenocystathionine L-homocysteine-lyase (deaminating) | H2O + Selenocystathionine => NH3 + Pyruvate + Selenohomocysteine | cytosol | 4.4.1.8 | - | -
O-Phosphorylhomoserine succinate-lyase (adding cysteine) | Selenocysteine + O-Phosphorylhomoserine <=> Phosphate + H+ + Selenocystathionine | cytosol | 2.5.1.48 | - | -
Hydrogen selenide:NADP+ oxidoreductase | 3 NADPH + 3 H+ + Selenite => 3 H2O + 3 NADP + Selenide | cytosol | 1.8.1.- | - | -